MapMan bin: Multi-process regulation > RAM (Regulation of Ace2 and Morphogenesis) signalling
Species: Brassica rapa
Database: MapMan bin assignment (PLAZA 5.0)
Identifier: 27.12
Parent bin: Multi-process regulation
Child terms with annotated genes: Multi-process regulation > RAM (Regulation of Ace2 and Morphogenesis) signalling > protein kinase component (NDR) (11); Multi-process regulation > RAM (Regulation of Ace2 and Morphogenesis) signalling > NDR-activator component (MOB1/2) (3); Multi-process regulation > RAM (Regulation of Ace2 and Morphogenesis) signalling > protein kinase component (SIK1) (2); Multi-process regulation > RAM (Regulation of Ace2 and Morphogenesis) signalling > scaffold component (MO25) (8); Multi-process regulation > RAM (Regulation of Ace2 and Morphogenesis) signalling > scaffold component (FRY) (2)

Multi-process regulation > RAM (Regulation of Ace2 and Morphogenesis) signalling > protein kinase component (NDR) (11):
- BraA01t00495Z
- BraA01t03101Z
- BraA04t16461Z
- BraA07t27820Z
- BraA07t27928Z
- BraA07t28710Z
- BraA08t34395Z
- BraA09t36879Z
- BraA09t39100Z
- BraA09t41275Z
- BraA10t42513Z

Multi-process regulation > RAM (Regulation of Ace2 and Morphogenesis) signalling > NDR-activator component (MOB1/2) (3):
BraA10t44030Z, BraA09t37785Z, BraA02t05573Z

Multi-process regulation > RAM (Regulation of Ace2 and Morphogenesis) signalling > protein kinase component (SIK1) (2):
BraA02t06633Z, BraA07t31143Z

Multi-process regulation > RAM (Regulation of Ace2 and Morphogenesis) signalling > scaffold component (MO25) (8):
- BraA09t38035Z
- BraA01t01932Z
- BraA02t08143Z
- BraA06t27370Z
- BraA09t37912Z
- BraA10t44136Z
- BraA01t01933Z
- BraA03t14128Z

Multi-process regulation > RAM (Regulation of Ace2 and Morphogenesis) signalling > scaffold component (FRY) (2):
BraA03t10052Z, BraA02t05287Z
